Organism: Wenxinia saemankumensis. Proteins placed by automatic annotation (unreviewed entries).

Sub-pathway: phenylpyruvate from prephenate
Step 1 of 1: prephenate dehydratase (EC 4.2.1.51). Genes: SAMN05444417_1618 (A0A1M6DVC5)
  prephenate + H(+) = 3-phenylpyruvate + CO2 + H2O [RHEA:21648]

Pathway: L-phenylalanine biosynthesis (amino-acid biosynthesis) in Wenxinia saemankumensis.
